MapMan bin: Cytoskeleton organisation > nuclear dynamics > nuclear movement > SUN-WIP cytoskeleton-nucleoskeleton-linker complex > outer nuclear envelope component WIP
Species: Oryza sativa ssp. indica
Database: MapMan bin assignment (PLAZA 5.0)
Identifier: 20.4.2.1.2
Parent bin: Cytoskeleton organisation > nuclear dynamics > nuclear movement > SUN-WIP cytoskeleton-nucleoskeleton-linker complex

Genes assigned to this bin (3):
- OsR498G0408743600.01
- OsR498G0816389800.01
- OsR498G0917697600.01
